Nitrate reduction (assimilation) in Actinoplanes teichomyceticus

Class: Nitrogen metabolism. Proteins placed by automatic annotation (unreviewed entries).

Member: assimilatory sulfite reductase (ferredoxin) (EC 1.8.7.1). Genes: FHX34_1021222 (A0A561WLB8)
  hydrogen sulfide + 6 oxidized [2Fe-2S]-[ferredoxin] + 3 H2O = sulfite + 6 reduced [2Fe-2S]-[ferredoxin] + 7 H(+) [RHEA:23132]
